L-lysine degradation via saccharopine pathway in Trematosphaeria pertusa

Class: Amino-acid degradation. Proteins placed by automatic annotation (unreviewed entries).

Other members. Genes: BU26DRAFT_517299 (A0A6A6IQ93)
